Polypeptide chain elongation in Vulgatibacter incomptus

Class: Protein biosynthesis. Proteins placed by automatic annotation (unreviewed entries).

Other members. Genes: efp (AKJ08_0712, A0A0K1P9X9)
